One subsystem of 9646 (GEMsforTrophicLevels), a genome-scale metabolic model of Ailuropoda melanoleuca: 16 reactions and 47 genes.

reaction | equation | compartment | EC | gene rule | PMID
HMR_0703 | 2 H+ + 2 NADPH + palmitoyl-CoA → CoA + hexadecanol + 2 NADP+ | peroxisome | 1.2.1.2 | FAR1 or FAR2 | 15220348
HMR_0706 | 1-palmitoyl-dihydroxyacetone-phosphate + hexadecanol → GO3P + H+ + palmitate | peroxisome | 2.3.1.42 | GNPAT | 10215861, 10692424, 10415121
HMR_0705 | DHAP + palmitoyl-CoA → 1-palmitoyl-dihydroxyacetone-phosphate + CoA | peroxisome | 2.3.1.42 | GNPAT | 10215861, 9536089, 11237722, 8186247
HMR_0708 | GO3P + H+ + NADPH → 1-hexadecylglycerol-3-phosphate + NADP+ | cytosol | 2.3.1.42 | GNPAT | 2335525
HMR_7598 | 2-acyl-1-alkyl-sn-glycero-3-phosphate + H2O → 1-alkyl-2-acylglycerol + Pi | cytosol | 3.1.3.4 | PLPP2 or PLPPR4 or LPIN3 or LPIN2 or PLPP4 or PLPPR2 or PLPP5 or LPIN1 or PLPP1 or PLPP3 or PLPPR3 | -
HMR_7600 | 1-alkyl-2-acylglycerol + CDP-choline → 1-radyl-2-acyl-sn-glycero-3-phosphocholine + CMP + H+ | cytosol | 2.7.8.2 | CEPT1 or CHPT1 | -
HMR_7615 | 1-radyl-2-acyl-sn-glycero-3-phosphocholine + H2O → 1-organyl-2-lyso-sn-glycero-3-phosphocholine + H+ + fatty acid pool | cytosol | 3.1.1.4 | LOC100478212 or PLA2G5 or LOC100463545 or PLA2G12A or PLB1 or PLA2G1B or PLA2G3 or PLA2G6 or ENSAMEG00000011188 or PLA2G4A or PLA2G4F or PLA2G4D or PLA2G4E or ENSAMEG00000016468 or PLA2G12B or PLAAT3 or PLA2G2D or ENSAMEG00000028480 or PLA2G2F or PLA2G2C | -
HMR_7614 | 1-organyl-2-lyso-sn-glycero-3-phosphocholine + acyl-CoA pool → 1-radyl-2-acyl-sn-glycero-3-phosphocholine + CoA | cytosol | 2.3.1.23 | LPCAT4 or LPCAT1 or LPCAT3 or LPCAT2 | -
HMR_7604 | 1-alkenyl-2-acylglycerol + CDP-ethanolamine ⇌ CMP + H+ + O-1-alk-1-enyl-2-acyl-sn-glycero-3-phosphoethanolamine | cytosol | 2.7.8.1 | SELENOI or CEPT1 | -
HMR_7603 | H2O + O-1-alk-1-enyl-2-acyl-sn-glycero-3-phosphoethanolamine → 1-(1-alkenyl)-sn-glycero-3-phosphoethanolamine + H+ + fatty acid pool | cytosol | 3.1.1.4 | LOC100478212 or PLA2G5 or LOC100463545 or PLA2G12A or PLB1 or PLA2G1B or PLA2G3 or PLA2G6 or ENSAMEG00000011188 or PLA2G4A or PLA2G4F or PLA2G4D or PLA2G4E or ENSAMEG00000016468 or PLA2G12B or PLAAT3 or PLA2G2D or ENSAMEG00000028480 or PLA2G2F or PLA2G2C | -
HMR_7602 | 1-(1-alkenyl)-sn-glycero-3-phosphoethanolamine + acyl-CoA pool → CoA + O-1-alk-1-enyl-2-acyl-sn-glycero-3-phosphoethanolamine | cytosol | 2.3.1.23 | LPCAT4 or LPCAT1 or LPCAT3 or LPCAT2 | -
HMR_7605 | H2O + O-1-alk-1-enyl-2-acyl-sn-glycero-3-phosphoethanolamine → 2-acyl-1-(1-alkenyl)-sn-glycero-3-phosphate + ethanolamine + H+ | cytosol | 3.1.4.4 | PLD1 or PLD4 or PLD3 or PLD2 | -
HMR_7606 | 1-(1-alkenyl)-sn-glycero-3-phosphoethanolamine + H2O → 1-(1-alkenyl)-sn-glycerol + ethanolamine-phosphate + H+ | cytosol | 3.1.4.38 | ENPP6 | -
HMR_7607 | 1-(1-alkenyl)-sn-glycero-3-phosphoethanolamine + H+ + H2O → 1-(1-alkenyl)-sn-glycero-3-phosphate + ethanolamine | cytosol | 3.1.4.39 | ENPP2 | -
HMR_7610 | 1-alkyl-2-acetyl-sn-glycerol + CDP-choline ⇌ 2-acetyl-1-alkyl-sn-glycero-3-phosphocholine + CMP + H+ | cytosol | 2.7.8.2 | CEPT1 or CHPT1 | -
fatty acyl-CoA reduction | 2 H+ + 2 NADPH + acyl-CoA pool → CoA + 2 NADP+ + Hydroxy Alkyl Chain | peroxisome | - | FAR1 or FAR2 | -

Subsystem: Ether lipid metabolism